EFNA2
Organism: Macaca mulatta

Ligands in cell-cell communication lists:
EPHA1: listed by ConnectomeDB2025; inferred from the human pair; PMID 22568954
EPHA10: listed by ConnectomeDB2025; inferred from the human pair; PMID 15777695
EPHA2: listed by ConnectomeDB2025; inferred from the human pair; PMID 15777695, 22568954
EPHA3: listed by ConnectomeDB2025; inferred from the human pair; PMID 10958785, 22568954
EPHA4: listed by ConnectomeDB2025; inferred from the human pair; PMID 22568954
EPHA5: listed by ConnectomeDB2025; inferred from the human pair; PMID 22568954
EPHA6: listed by ConnectomeDB2025; inferred from the human pair; PMID 22568954
EPHA7: listed by ConnectomeDB2025; inferred from the human pair; PMID 22568954
EPHA8: listed by ConnectomeDB2025; inferred from the human pair; PMID 22568954
EPHB2: listed by ConnectomeDB2025; inferred from the human pair; PMID 22568954